AMP biosynthesis via salvage pathway in Nocardioides panaciterrulae

Class: Purine metabolism. Proteins placed by automatic annotation (unreviewed entries).

Sub-pathway: AMP from ADP
Step 1 of 1: adenylate kinase (EC 2.7.4.3). Genes: adk (BJZ21_000796, A0A7Y9E3S9)
  AMP + ATP = 2 ADP [RHEA:12973]

Sub-pathway: AMP from adenine
Step 1 of 1: adenine phosphoribosyltransferase (EC 2.4.2.7). Genes: apt (BJZ21_002182, A0A7Y9JCB5)
  AMP + diphosphate = 5-phospho-alpha-D-ribose 1-diphosphate + adenine [RHEA:16609]
